Organism: Mus musculus (translated from human by orthology)

Regulation collected from pathway and interaction resources:
1. Phosphorylation at Thr1328 by Mapk1 [PhosphoSite, SIGNOR; PMID 22028470]

Target: Myo9b
Identifier: E9PZW8